Hexose metabolism in Radiobacillus deserti

Class: Carbohydrate metabolism. Proteins placed by automatic annotation (unreviewed entries).

Member: aldose 1-epimerase (EC 5.1.3.3). Genes: FN924_17420 (A0A516KK74)
  alpha-D-glucose = beta-D-glucose [RHEA:10264]
